One subsystem of 1945581.3 (emmamglass/ProbioticsAndWomensHealth), a genome-scale metabolic model of Chryseobacterium mucoviscidosis: 7 reactions and 5 genes.
The model file names no subsystems; reactions are grouped by the subsystem or pathway that their identifiers have in BiGG, VMH, KEGG or MetaCyc, so a group may be only a fragment of its pathway.
Identifiers like thz:CELL2_08205 are KEGG genes, often of other species, which seem to stand in for this genome's matching genes.

- Chloroacetic acid + H2O ⇌ Cl- + Glycolate + H+ in the cytosol. Chloroacetic acid halidohydrolase (EC 3.8.1.2, 3.8.1.3), encoded by thz:CELL2_08205.
- trans-4-Carboxymethylenebut-2-en-4-olide + H2O ⇌ Maleylacetate + H+ in the cytosol. 4-carboxymethylenebut-2-en-4-olide lactonohydrolase (EC 3.1.1.45), encoded by srub:C2R22_03425 or thc:TCCBUS3UF1_17280 or llu:AKJ09_01258.
- 4-Carboxymethylenebut-2-en-4-olide + H2O ⇌ H+ + Maleylacetate in the cytosol. 4-Carboxymethylenebut-2-en-4-olide lactonohydrolase (EC 3.1.1.45), encoded by srub:C2R22_03425 or thc:TCCBUS3UF1_17280 or llu:AKJ09_01258.
- 2,5-Dichloro-carboxymethylenebut-2-en-4-olide + H2O → 2,5-Dichloro-4-oxohex-2-enedioate + H+ in the cytosol. 4-carboxymethylenebut-2-en-4-olide lactonohydrolase (EC 3.1.1.45), encoded by srub:C2R22_03425 or thc:TCCBUS3UF1_17280 or llu:AKJ09_01258.
- 2,3,5-Trichlorodienelactone + H2O → 2,3,5-Trichloromaleylacetate + H+ in the cytosol. 2,3,5-trichlorodienelactone lactonohydrolase (EC 3.1.1.45), encoded by srub:C2R22_03425 or thc:TCCBUS3UF1_17280 or llu:AKJ09_01258.
- Protoanemonin + H2O ⇌ cis-Acetylacrylate + H+ in the cytosol. Protoanemonin lactonohydrolase (EC 3.1.1.45), encoded by srub:C2R22_03425 or thc:TCCBUS3UF1_17280 or llu:AKJ09_01258.
- 4-Chlorocatechol + O2 → 5-Chloro-2-hydroxymuconic semialdehyde + H+ in the cytosol. rxn03706 (EC 1.13.11.2), encoded by nno:NONO_c44050.

Genes: thz:CELL2_08205, srub:C2R22_03425, thc:TCCBUS3UF1_17280, llu:AKJ09_01258, nno:NONO_c44050

Subsystem: Chlorocyclohexane and chlorobenzene degradation